Integrated stress response (ISR) signaling pathway - Borreliella japonica
KEGG pathway bjo04156
Organism: Borreliella japonica (Prokaryotes > Bacteria > Spirochaetota > Borreliella)
Projected from a reference pathway through KEGG orthologs, so not all of it need apply to this organism.
Class: Cellular Processes > Cell growth and death

## Genes
htpG (QIA21_03390): molecular chaperone HtpG [K04079]
QIA21_01660: tRNA-Ile [K14230]
QIA21_03690: tRNA-Met [K14230]
QIA21_03720: tRNA-Met [K14230]
QIA21_01915: Hsp70 family protein [K04043]
dnaK (QIA21_03190): molecular chaperone DnaK [K04043]
groL (QIA21_03875): chaperonin GroEL [K04077; EC 5.6.1.7]
